Organism: Cenchrus purpureus
Source: MapMan bin assignment (PLAZA 5.0)

Genes assigned to this bin (6):
GWHGAORA000823, GWHGAORA032794, GWHGAORA039314, GWHGAORA042150, GWHGAORA042223, GWHGAORA064505

MapMan bin: Cellular respiration > pyruvate oxidation > mitochondrial pyruvate dehydrogenase complex > dihydrolipoamide dehydrogenase component E3
Identifier: 2.2.1.3
Parent bin: Cellular respiration > pyruvate oxidation > mitochondrial pyruvate dehydrogenase complex
